Pyridoxal 5'-phosphate biosynthesis in Fusarium austroafricanum

Class: Cofactor biosynthesis. Proteins placed by automatic annotation (unreviewed entries).

Member: pyridoxal 5'-phosphate synthase (glutamine hydrolyzing) (EC 4.3.3.6). Genes: F53441_2983 (A0A8H4KRV6)
  aldehydo-D-ribose 5-phosphate + D-glyceraldehyde 3-phosphate + L-glutamine = pyridoxal 5'-phosphate + L-glutamate + phosphate + 3 H2O + H(+) [RHEA:31507]
